A KEGG organism pathway
Organism: Novosphingobium humi (Prokaryotes > Bacteria > Alphaproteobacteria > Novosphingobium)
The steps and any description are KEGG's general ones. This genome's genes are matched to them by orthology.
Only part of this genome's gene assignments is listed here.

Reactions:
2-Chloromaleylacetate => 2-Maleylacetate. 2-Chloromaleylacetate + NADH <=> 2-Maleylacetate + NAD+ + Cl- (R05355, EC 1.3.1.32). Catalysed by maleylacetate reductase: PQ457_19750.
Benzene-1,2,4-triol => 2-Maleylacetate. Benzene-1,2,4-triol + Oxygen <=> 2-Maleylacetate (R03891, EC 1.13.11.37). Catalysed by hydroxyquinol 1,2-dioxygenase: PQ457_19755.
2,5-Dichloro-carboxymethylenebut-2-en-4-olide => 2,5-Dichloro-4-oxohex-2-enedioate. 2,5-Dichloro-carboxymethylenebut-2-en-4-olide + H2O <=> 2,5-Dichloro-4-oxohex-2-enedioate (R06835, EC 3.1.1.45). Catalysed by carboxymethylenebutenolidase: PQ457_02885, PQ457_21315.
2,5-Dichloro-4-oxohex-2-enedioate => 2-Chloro-3-oxoadipate. 2,5-Dichloro-4-oxohex-2-enedioate + 2 NADH + 2 H+ <=> 2-Chloro-3-oxoadipate + Hydrochloric acid + 2 NAD+ (R06848, EC 1.3.1.32). Catalysed by maleylacetate reductase: PQ457_19750.
Chloroacetic acid => Glycolate. Chloroacetic acid + H2O <=> Glycolate + Hydrochloric acid (R05287, EC 3.8.1.2). Catalysed by 2-haloacid dehalogenase: PQ457_06300.
cis-2-Chloro-4-carboxymethylenebut-2-en-1,4-olide => 2-Chloromaleylacetate. cis-2-Chloro-4-carboxymethylenebut-2-en-1,4-olide + H2O <=> 2-Chloromaleylacetate (R05511, EC 3.1.1.45). Catalysed by carboxymethylenebutenolidase: PQ457_02885, PQ457_21315.
trans-4-Carboxymethylenebut-2-en-4-olide => 2-Maleylacetate. trans-4-Carboxymethylenebut-2-en-4-olide + H2O <=> 2-Maleylacetate (R06838, EC 3.1.1.45). Catalysed by carboxymethylenebutenolidase: PQ457_02885, PQ457_21315.
4-Chlorocatechol => 3-Chloro-cis,cis-muconate. 4-Chlorocatechol + Oxygen <=> 3-Chloro-cis,cis-muconate (R04258, EC 1.13.11.1). Catalysed by catechol 1,2-dioxygenase: PQ457_18325.
cis-4-Carboxymethylenebut-2-en-4-olide => 2-Maleylacetate. cis-4-Carboxymethylenebut-2-en-4-olide + H2O <=> 2-Maleylacetate (R03893, EC 3.1.1.45). Catalysed by carboxymethylenebutenolidase: PQ457_02885, PQ457_21315.
3-Chloro-cis,cis-muconate => Protoanemonin. 3-Chloro-cis,cis-muconate <=> Protoanemonin + Hydrochloric acid + CO2 (R05390, EC 5.5.1.1). Catalysed by muconate cycloisomerase: PQ457_18315.
Protoanemonin => cis-Acetylacrylate. Protoanemonin + H2O <=> cis-Acetylacrylate (R05510, EC 3.1.1.45). Catalysed by carboxymethylenebutenolidase: PQ457_02885, PQ457_21315.
Tetrachlorocatechol => Tetrachloro-cis,cis-muconate. Tetrachlorocatechol + Oxygen <=> Tetrachloro-cis,cis-muconate (R09134, EC 1.13.11.1). Catalysed by catechol 1,2-dioxygenase: PQ457_18325.
2,3,5-Trichlorodienelactone => 2,3,5-Trichloromaleylacetate. 2,3,5-Trichlorodienelactone + H2O <=> 2,3,5-Trichloromaleylacetate (R09136, EC 3.1.1.45). Catalysed by carboxymethylenebutenolidase: PQ457_02885, PQ457_21315.
2,3,5-Trichloromaleylacetate => 2,4-Dichloro-3-oxoadipate. 2,3,5-Trichloromaleylacetate + 2 NADH + 2 H+ <=> 2,4-Dichloro-3-oxoadipate + 2 NAD+ + Hydrochloric acid (R09137, EC 1.3.1.32). Catalysed by maleylacetate reductase: PQ457_19750.
2,3,5-Trichloromaleylacetate => 2,4-Dichloro-3-oxoadipate. 2,3,5-Trichloromaleylacetate + 2 NADPH + 2 H+ <=> 2,4-Dichloro-3-oxoadipate + 2 NADP+ + Hydrochloric acid (R09138, EC 1.3.1.32). Catalysed by maleylacetate reductase: PQ457_19750.

Name of this pathway: Chlorocyclohexane and chlorobenzene degradation - Novosphingobium humi
KEGG pathway nhum00361
Class: Metabolism > Xenobiotics biodegradation and metabolism
